Pathway: Bacterial secretion system - Actinomyces radicidentis
KEGG pathway ard03070
Organism: Actinomyces radicidentis (Prokaryotes > Bacteria > Actinomycetota > Actinomyces)
Projected from a reference pathway through KEGG orthologs, so not all of it need apply to this organism.
Class: Environmental Information Processing > Membrane transport

Genes
- AXF14_10185: preprotein translocase subunit SecD [K03072]
- AXF14_10190: preprotein translocase subunit SecF [K03074]
- AXF14_07105: preprotein translocase subunit SecE [K03073]
- AXF14_10960: preprotein translocase subunit SecG [K03075]
- AXF14_07280: preprotein translocase subunit SecY [K03076]
- AXF14_10180: preprotein translocase subunit YajC [K03210]
- AXF14_04725: preprotein translocase YidC [K03217]
- AXF14_01430: preprotein translocase subunit SecA [K03070; EC 7.4.2.8]
- AXF14_08620: signal recognition particle-docking protein FtsY [K03110]
- AXF14_08640: signal recognition particle [K03106; EC 3.6.5.4]
- AXF14_10685: preprotein translocase subunit TatA [K03116]
